Pcarneum (Penicillium-GEMs), a genome-scale metabolic model of Penicillium carneum: subsystems with one or two reactions (part 1 of 4)
The model file names no subsystems; reactions are grouped by the subsystem or pathway that their identifiers have in BiGG, VMH, KEGG or MetaCyc, so a group may be only a fragment of its pathway.

methyl phomopsenoate biosynthesis
1. no name ENZRXN-24210 (RXN-17085)
   geranylgeranyl diphosphate -> phomopsene + diphosphate  (CCO-CYTOSOL)
   Genes: unknown gene
2. no name RXN-17086 (RXN-17086)
   phomopsene -> methyl phomopsenoate  (CCO-CYTOSOL)
   Genes: unknown gene

superpathway of cytosolic glycolysis (plants), pyruvate dehydrogenase and TCA cycle
1. 2-oxoglutarate dehydrogenase complex (2OXOGLUTARATEDEH-RXN)
   NAD+ + CoA + 2-oxoglutarate -> CO2 + succinyl-CoA + NADH  (CCO-CYTOSOL)
   Genes: (PcarLCP05634S0608-1g08604) and (PcarLCP05634S1047-1g10728) and (PcarLCP05634S0274-2g05503)

indole-3-acetate biosynthesis II
1. CYP79B1 (RXN-12061)
   L-tryptophan + oxygen + NADPH -> NADP+ + N-hydroxy-L-tryptophan + H2O  (CCO-CYTOSOL)
   Genes: PcarLCP05634S0316-2g05991

L-asparagine degradation III (mammalian)
1. no name ENZRXN-13124 (ASPAMINOTRANS-RXN)
   2-oxoglutarate + L-aspartate <-> L-glutamate + oxaloacetate  (CCO-CYTOSOL)
   Genes: PcarLCP05634S0340-1g06244

pyruvate fermentation to ethanol II
1. no name ENZRXN-9361 (RXN-6161)
   H+ + pyruvate -> CO2 + acetaldehyde  (CCO-CYTOSOL)
   Genes: PcarLCP05634S0070-4g02111

noradrenaline and adrenaline degradation
1. no name ENZRXN-16966 (RXN-10906)
   (R)-noradrenaline + S-adenosyl-L-methionine -> normetanephrine + H+ + S-adenosyl-L-homocysteine  (CCO-CYTOSOL)
   Genes: PcarLCP05634S0163-2g03937 or PcarLCP05634S0914-1g10225
2. no name ENZRXN66-5925 (RXN-10917)
   H2O + 3-methoxy-4-hydroxyphenylglycolaldehyde + NAD+ -> 2 H+ + vanillyl mandelate + NADH  (CCO-CYTOSOL)
   Genes: PcarLCP05634S0155-4g03821

superpathway of (Kdo)2-lipid A biosynthesis
1. no name DARAB5PISOM-ENZRXN (DARAB5PISOM-RXN)
   D-ribulose 5-phosphate -> aldehydo-D-arabinose 5-phosphate  (CCO-CYTOSOL)
   Genes: PcarLCP05634S0380-2g06686

D-myo-inositol (1,4,5)-trisphosphate biosynthesis
1. no name ENZRXN66-2516 (1-PHOSPHATIDYLINOSITOL-KINASE-RXN)
   an L-1-phosphatidyl-inositol + ATP -> H+ + a 1-phosphatidyl-1D-myo-inositol 4-phosphate + ADP  (CCO-CYTOSOL)
   Genes: PcarLCP05634S0311-1g05932
2. no name ENZRXN66-2945 (2.7.1.68-RXN)
   ATP + a 1-phosphatidyl-1D-myo-inositol 4-phosphate -> ADP + a 1-phosphatidyl-1D-myo-inositol 4,5-bisphosphate + H+  (CCO-CYTOSOL)
   Genes: PcarLCP05634S0813-2g09764

nicotine biosynthesis
1. no name ENZRXN-13365 (QUINOLINATE-SYNTHA-RXN)
   glycerone phosphate + 2-iminosuccinate -> 2 H2O + phosphate + quinolinate  (CCO-CYTOSOL)

2,4-dichlorophenoxyacetate degradation
1. 2,4-dichlorophenoxyacetate alpha-ketoglutarate dioxygenase (RXN-9863)
   2-oxoglutarate + oxygen + 2,4-dichlorophenoxyacetate -> succinate + glyoxylate + 2,4-dichlorophenol + CO2  (CCO-CYTOSOL)
   Genes: PcarLCP05634S0084-2g02446 or PcarLCP05634S0937-1g10318

reductive acetyl coenzyme A pathway I (homoacetogenic bacteria)
1. no name ENZRXN-8882 (FORMATETHFLIG-RXN)
   a tetrahydrofolate + ATP + formate -> an N10-formyl-tetrahydrofolate + phosphate + ADP  (CCO-CYTOSOL)
   Genes: PcarLCP05634S0231-3g04940

bassianin and desmethylbassianin biosynthesis
1. no name ENZRXN-23164 (RXN-15895)
   ATP + L-tyrosine + 10-methyl-3-oxo-4,6,8-dodecatrienoyl-[acp] -> diphosphate + a holo-[acyl-carrier protein] + predesmethylbassianin A + 2 H+ + AMP  (CCO-CYTOSOL)
   Genes: PcarLCP05634S1366-9g11703 or PcarLCP05634S2057-4g13349
2. no name ENZRXN-23166 (RXN-15897)
   5 NADPH + 8 H+ + acetyl-CoA + 2 S-adenosyl-L-methionine + 5 malonyl-CoA + a holo-[acyl-carrier protein] -> 4 H2O + 2 S-adenosyl-L-homocysteine + 8,10-dimethyl-3-oxo-4,6,8-dodecatrienoyl-[acp] + 6 CoA + 5 CO2 + 5 NADP+  (CCO-CYTOSOL)
   Genes: PcarLCP05634S0107-1g02939 or PcarLCP05634S0455-2g07394 or PcarLCP05634S0516-2g07915 or PcarLCP05634S0790-1g09651

pyruvate fermentation to butanoate
1. (S)-3-hydroxybutanoyl-CoA dehydrogenase (RXN-11667)
   (S)-3-hydroxybutanoyl-CoA <-> crotonyl-CoA + H2O  (CCO-CYTOSOL)
   Genes: PcarLCP05634S0372-2g06588
2. no name ENZRXN-14680 (RXN-11662)
   NAD+ + (S)-3-hydroxybutanoyl-CoA <-> NADH + acetoacetyl-CoA + H+  (CCO-CYTOSOL)
   Genes: PcarLCP05634S0481-3g07627

galactitol degradation
1. no name ENZRXN-22212 (TAGAKIN-RXN)
   D-tagatofuranose 6-phosphate + ATP -> ADP + D-tagatofuranose 1,6-bisphosphate + H+  (CCO-CYTOSOL)
   Genes: PcarLCP05634S0229-3g04922
2. no name TAGAALDOL1-ENZRXN (TAGAALDOL-RXN)
   D-tagatofuranose 1,6-bisphosphate -> D-glyceraldehyde 3-phosphate + glycerone phosphate  (CCO-CYTOSOL)
   Genes: PcarLCP05634S0346-3g06317

L-threonine biosynthesis
1. no name ENZRXN-2075 (HOMOSERKIN-RXN)
   L-homoserine + ATP -> H+ + ADP + O-phospho-L-homoserine  (CCO-CYTOSOL)
   Genes: PcarLCP05634S0817-4g09786
2. no name ENZRXN-16113 (THRESYN-RXN)
   O-phospho-L-homoserine + H2O -> L-threonine + phosphate  (CCO-CYTOSOL)
   Genes: PcarLCP05634S0215-1g04718 or PcarLCP05634S0215-1g04717

glycine betaine biosynthesis III (plants)
1. no name ENZRXN-3385 (RXN1F-357)
   choline + oxygen + 2 H+ + 2 a reduced ferredoxin [iron-sulfur] cluster -> H2O + betaine aldehyde hydrate + 2 an oxidized ferredoxin [iron-sulfur] cluster  (CCO-CYTOSOL)
   Genes: PcarLCP05634S0263-1g05375 or PcarLCP05634S1799-2g12804

ophiobolin F biosynthesis
1. no name ENZRXN-17874 (RXN-8813)
   geranylgeranyl diphosphate + isopentenyl diphosphate -> geranylfarnesyl diphosphate + diphosphate  (CCO-CYTOSOL)
   Genes: PcarLCP05634S0535-1g08059 or PcarLCP05634S0535-1g08060
2. no name ENZRXN-24207 (RXN-15427)
   H2O + geranylfarnesyl diphosphate -> diphosphate + ophiobolin F  (CCO-CYTOSOL)
   Genes: PcarLCP05634S0678-1g09044 or PcarLCP05634S1528-1g12126

trehalose degradation V
1. no name ENZRXN-6087 (RXN-4441)
   alpha,alpha-trehalose + phosphate -> alpha-D-glucopyranose 1-phosphate + alpha-D-glucopyranose  (CCO-CYTOSOL)
   Genes: PcarLCP05634S0178-4g04177

adenine salvage
1. no name ENZRXN0-2583 (ADENINE-DEAMINASE-RXN)
   H+ + adenine + H2O -> hypoxanthine + ammonium  (CCO-CYTOSOL)
   Genes: PcarLCP05634S0151-1g03740

Histidine metabolism
1. no name CARNOSINE-N-METHYLTRANSFERASE-RXN (CARNOSINE-N-METHYLTRANSFERASE-RXN)
   S-adenosyl-L-methionine + carnosine -> anserine + S-adenosyl-L-homocysteine + H+  (CCO-CYTOSOL)
   Genes: PcarLCP05634S0327-4g06115

cis-zeatin biosynthesis
1. no name ENZRXN-6243 (RXN0-6274)
   dimethylallyl diphosphate + an adenosine37 in tRNA -> N6-dimethylallyladenosine37 in tRNA + diphosphate  (CCO-CYTOSOL)
   Genes: PcarLCP05634S0187-1g04324

phenolphthiocerol biosynthesis
1. no name ENZRXN-24387 (RXN-17235)
   C34-phenolphthiodiolenone A + NADPH + H+ -> C34-phenolphthiodiolone A + NADP+  (CCO-CYTOSOL)
   Genes: PcarLCP05634S0670-2g08997

chlorosalicylate degradation
1. 5-chlorosalicylate 1-monooxygenase (RXN-9914)
   NADH + oxygen + 5-chlorosalicylate + 2 H+ -> H2O + NAD+ + 4-chlorocatechol + CO2  (CCO-CYTOSOL)
   Genes: PcarLCP05634S0667-3g08978
2. 4-chlorosalicylate monooxygenase (RXN-9912)
   oxygen + NADH + 2 H+ + 4-chlorosalicylate -> H2O + NAD+ + CO2 + 4-chlorocatechol  (CCO-CYTOSOL)
   Genes: PcarLCP05634S0667-3g08978

nicotinate degradation III
1. no name ENZRXN-12095 (METHYLITACONATE-DELTA-ISOMERASE-RXN)
   (R)-3-methylitaconate -> dimethylmaleate  (CCO-CYTOSOL)
   Genes: PcarLCP05634S0679-2g09049

anaerobic aromatic compound degradation (Thauera aromatica)
1. no name ENZRXN-12716 (RXN-10819)
   phenylacetate + CoA + ATP -> AMP + phenylacetyl-CoA + diphosphate  (CCO-CYTOSOL)
   Genes: PcarLCP05634S0028-5g01010 or PcarLCP05634S0611-2g08627

aflatoxins B2 and G2 biosynthesis
1. no name ENZRXN-15084 (RXN-9502)
   2 NADPH + 2 H+ + 8-O-methyldihydrosterigmatocystin + 2 oxygen -> 2 NADP+ + CO2 + H2O + aflatoxin B2 + methanol  (CCO-CYTOSOL)
   Genes: PcarLCP05634S1525-1g12119
2. no name ENZRXN-15081 (RXN-9500)
   dihydrodemethylsterigmatocystin + S-adenosyl-L-methionine -> S-adenosyl-L-homocysteine + dihydrosterigmatocystin + H+  (CCO-CYTOSOL)
   Genes: PcarLCP05634S0902-1g10177

actinomycin D biosynthesis
1. no name ENZRXN-24192 (RXN-17076)
   L-threonine + 2 ATP + a 3-hydroxy-4-methyl-anthranilyl-[AcmD acyl-carrier protein] + L-valine -> 2 phosphate + 2 ADP + 2 H+ + a 3-hydroxy-4-methyl-anthranilyl-L-threonyl-D-valyl-[AcmD acyl-carrier protein]  (CCO-CYTOSOL)
   Genes: PcarLCP05634S0032-2g01122 or PcarLCP05634S0527-2g08000

phosphatidylglycerol degradation
1. phosphatidylglycerol phospholipase C activity (RXN-10807)
   H2O + an L-1-phosphatidyl-sn-glycerol -> sn-glycerol 3-phosphate + a 1,2-diacyl-sn-glycerol + H+  (CCO-CYTOSOL)
   Genes: PcarLCP05634S0104-7g02894

D-gluconate degradation
1. no name GLUCONOKINII-ENZRXN (GLUCONOKIN-RXN)
   ATP + D-gluconate -> H+ + ADP + D-gluconate 6-phosphate  (CCO-CYTOSOL)
   Genes: PcarLCP05634S0023-6g00856

myo-inositol biosynthesis
1. no name ENZRXN-5201 (MYO-INOSITOL-1-PHOSPHATE-SYNTHASE-RXN)
   D-glucopyranose 6-phosphate -> 1D-myo-inositol 3-monophosphate  (CCO-CYTOSOL)
   Genes: PcarLCP05634S0375-2g06625
2. no name ENZRXN-5202 (MYO-INOSITOL-1OR-4-MONOPHOSPHATASE-RXN)
   H2O + 1D-myo-inositol 3-monophosphate -> phosphate + myo-inositol  (CCO-CYTOSOL)
   Genes: PcarLCP05634S0066-4g02023

L-methionine biosynthesis III
1. no name ENZRXN-9623 (HOMOSERINE-O-ACETYLTRANSFERASE-RXN)
   L-homoserine + acetyl-CoA -> CoA + O-acetyl-L-homoserine  (CCO-CYTOSOL)
   Genes: PcarLCP05634S0870-1g10038 or PcarLCP05634S0684-2g09078 or PcarLCP05634S1527-4g12124
2. no name ENZRXN-9546 (ACETYLHOMOSER-CYS-RXN)
   hydrogen sulfide + O-acetyl-L-homoserine -> H+ + acetate + L-homocysteine  (CCO-CYTOSOL)
   Genes: PcarLCP05634S0442-3g07280

L-phenylalanine degradation IV (mammalian, via side chain)
1. phenylethylamine oxidase (RXN-10817)
   2-phenylethylamine + oxygen + H2O -> ammonium + hydrogen peroxide + phenylacetaldehyde  (CCO-CYTOSOL)
   Genes: PcarLCP05634S0427-1g07151

icosapentaenoate biosynthesis V (8-desaturase, lower eukaryotes)
1. no name ENZRXN-23344 (RXN-16101)
   oxygen + a [glycerolipid]-(11Z,14Z,17Z)-icosatrienoate + 2 H+ + 2 a ferrocytochrome b5 -> a [glycerolipid]-icosatetraenoate + 2 H2O + 2 a ferricytochrome b5  (CCO-CYTOSOL)
   Genes: PcarLCP05634S1413-2g11831 or PcarLCP05634S1654-1g12457
2. no name ENZRXN-23329 (RXN-13441)
   malonyl-CoA + alpha-linolenoyl-CoA + H+ -> CO2 + CoA + 3-oxo-icosatrienoyl-CoA  (CCO-CYTOSOL)
   Genes: PcarLCP05634S0004-4g00146

Lysine degradation
1. no name ALLYSINE-DEHYDROG-RXN (ALLYSINE-DEHYDROG-RXN)
   (S)-2-amino-6-oxohexanoate + H2O + NAD+ <-> L-2-aminoadipate + 2 H+ + NADH  (CCO-CYTOSOL)

Atrazine degradation
1. no name CYANAMIDE-HYDRATASE-RXN (CYANAMIDE-HYDRATASE-RXN)
   urea <-> H2O + cyanamide  (CCO-CYTOSOL)
   Genes: PcarLCP05634S1380-1g11740

L-methionine degradation III
1. no name ENZRXN-21755 (RXN-7706)
   H+ + 3-methylthiopropanal + NADH -> methionol + NAD+  (CCO-CYTOSOL)
   Genes: PcarLCP05634S0887-1g10122

UDP-alpha-D-glucuronate biosynthesis (from myo-inositol)
1. no name ENZRXN-11508 (MYO-INOSITOL-OXYGENASE-RXN)
   oxygen + myo-inositol -> H2O + D-glucopyranuronate + H+  (CCO-CYTOSOL)
   Genes: PcarLCP05634S0028-7g01017 or PcarLCP05634S1317-4g11577

formaldehyde oxidation IV (thiol-independent)
1. no name ENZRXN-4223 (FORMALDEHYDE-DEHYDROGENASE-RXN)
   NAD+ + H2O + formaldehyde -> 2 H+ + formate + NADH  (CCO-CYTOSOL)
   Genes: PcarLCP05634S0662-2g08950

thio-molybdenum cofactor biosynthesis
1. no name ENZRXN-13285 (RXN-8351)
   L-cysteine + a reduced electron acceptor + MoO2-molybdopterin cofactor -> an oxidized electron acceptor + thio-molybdenum cofactor + L-alanine + H2O  (CCO-CYTOSOL)
   Genes: PcarLCP05634S0052-3g01689

trans-zeatin biosynthesis
1. no name ENZRXN-17828 (RXN-4313)
   N6-(Delta2-isopentenyl)-adenosine 5'-monophosphate + H2O -> N6-dimethylallyladenine + D-ribofuranose 5-phosphate  (CCO-CYTOSOL)
   Genes: PcarLCP05634S0199-3g04502
2. no name ENZRXN-17829 (RXN-4314)
   trans-zeatin riboside monophosphate + H2O -> D-ribofuranose 5-phosphate + trans-zeatin  (CCO-CYTOSOL)
   Genes: PcarLCP05634S0199-3g04502

peramine biosynthesis
1. no name ENZRXN-23334 (RXN-16089)
   S-adenosyl-L-methionine + (S)-1-pyrroline-5-carboxylate + 2 ATP + L-arginine -> 2 diphosphate + H2O + peramine + S-adenosyl-L-homocysteine + 2 H+ + 2 AMP  (CCO-CYTOSOL)
   Genes: PcarLCP05634S0118-2g03164 or PcarLCP05634S0385-2g06737 or PcarLCP05634S1702-2g12577

Pentose and glucuronate interconversions
1. no name ENZRXN-17738 (RXN-11383)
   NADH + aldehydo-D-galacturonate + H+ -> NAD+ + aldehydo-L-galactonate  (CCO-CYTOSOL)
   Genes: PcarLCP05634S0232-2g04953
2. no name RXN-7971 (RXN-7971)
   D-arabitol + NADP+ <-> H+ + NADPH + D-xylulose  (CCO-CYTOSOL)
   Genes: PcarLCP05634S0203-1g04555

4-toluenesulfonate degradation I
1. no name ENZRXN-2061 (SOLDEHYD-RXN)
   NAD+ + 4-sulfobenzyl alcohol -> H+ + 4-sulfobenzaldehyde + NADH  (CCO-CYTOSOL)
   Genes: PcarLCP05634S0004-2g00137
2. no name ENZRXN-2081 (SYDDEHYD-RXN)
   H2O + NAD+ + 4-sulfobenzaldehyde -> NADH + 2 H+ + 4-sulfobenzoate  (CCO-CYTOSOL)
   Genes: PcarLCP05634S0004-2g00137

NAD/NADH phosphorylation and dephosphorylation
1. no name ENZRXN3O-11309 (NADH-KINASE-RXN)
   ATP + NADH -> ADP + H+ + NADPH  (CCO-CYTOSOL)
   Genes: PcarLCP05634S0444-3g07296 or PcarLCP05634S0455-3g07397

anhydromuropeptides recycling II
1. no name ENZRXN0-6373 (RXN0-5226)
   H2O + N-acetyl-beta-D-glucosamine(anhydrous)-N-acetylmuramate -> 1,6-anhydro-N-acetyl-beta-muramate + N-acetyl-beta-D-glucosamine  (CCO-CYTOSOL)
   Genes: PcarLCP05634S0256-2g05282
2. no name ENZRXN0-5901 (RXN0-4621)
   H2O + ATP + 1,6-anhydro-N-acetyl-beta-muramate -> N-acetyl-beta-muramate 6-phosphate + ADP + H+  (CCO-CYTOSOL)
   Genes: PcarLCP05634S0555-4g08206

trans-3-hydroxy-L-proline degradation
1. no name ENZRXN-22880 (TRANS-L-3-HYDROXYPROLINE-DEHYDRATASE-RXN)
   trans-3-hydroxy-L-proline -> H2O + H+ + 1-pyrroline-2-carboxylate  (CCO-CYTOSOL)
   Genes: PcarLCP05634S0677-4g09037

L-ascorbate biosynthesis V
1. no name ENZRXN-17739 (RXN-11151)
   aldehydo-D-galacturonate + NADPH + H+ -> NADP+ + aldehydo-L-galactonate  (CCO-CYTOSOL)
   Genes: PcarLCP05634S0232-2g04953

myo-, chiro- and scyllo-inositol degradation
1. iolx (RXN-13779)
   scyllo-inositol + NAD+ <-> scyllo-inosose + NADH + H+  (CCO-CYTOSOL)
   Genes: PcarLCP05634S0028-7g01016 or PcarLCP05634S0464-3g07477

TCA cycle IV (2-oxoglutarate decarboxylase)
1. no name ISOCITLYASE-ENZRXN (ISOCIT-CLEAV-RXN)
   D-threo-isocitrate -> succinate + glyoxylate  (CCO-CYTOSOL)
   Genes: PcarLCP05634S0399-2g06867

L-lysine degradation XI (mammalian)
1. no name ENZRXN66-6201 (1.2.1.31-RXN)
   H2O + (S)-2-amino-6-oxohexanoate + NAD(P)+ -> L-2-aminoadipate + NAD(P)H + 2 H+  (CCO-CYTOSOL)
   Genes: PcarLCP05634S0139-4g03545

fatty acid alpha-oxidation III
1. fatty aldehyde dehydrogenase (RXN66-476)
   H2O + an odd numbered straight chain 2,3,4-saturated fatty aldehyde + NAD+ -> an odd numbered straight chain 2,3,4-saturated fatty acid + 2 H+ + NADH  (CCO-CYTOSOL)
   Genes: PcarLCP05634S0058-4g01830 or PcarLCP05634S0937-1g10321
2. straight chain fatty acyl-CoA ligase (RXN66-477)
   ATP + CoA + an odd numbered straight chain 2,3,4-saturated fatty acid -> AMP + an odd numbered straight chain 2,3,4-saturated fatty acyl CoA + diphosphate  (CCO-CYTOSOL)
   Genes: PcarLCP05634S0411-1g06991

S-methyl-5'-thioadenosine degradation III
1. no name ENZRXN-18576 (RXN-10035)
   H+ + S-methyl-5'-thioadenosine + H2O -> ammonium + S-methyl-5'-thioinosine  (CCO-CYTOSOL)
   Genes: PcarLCP05634S0992-3g10523

D-malate degradation
1. no name ENZRXN0-6288 (1.1.1.83-RXN)
   NAD+ + (R)-malate <-> pyruvate + CO2 + NADH  (CCO-CYTOSOL)
   Genes: PcarLCP05634S0027-1g00957

acetoin degradation
1. no name ENZRXN-15350 (RXN-9718)
   NAD+ + CoA + acetoin -> acetyl-CoA + H+ + acetaldehyde + NADH  (CCO-CYTOSOL)
   Genes: PcarLCP05634S0342-3g06267

3-hydroxy-L-homotyrosine biosynthesis
1. no name ENZRXN-23727 (RXN-16496)
   4-(4-hydroxyphenyl)-2-oxobutanoate + an amino acid -> L-homotyrosine + a 2-oxo acid  (CCO-CYTOSOL)
   Genes: PcarLCP05634S0316-2g05992
2. no name ENZRXN-23725 (RXN-16494)
   2-(4-hydroxybenzyl)-malate -> 3-(4-hydroxybenzyl)-malate  (CCO-CYTOSOL)
   Genes: PcarLCP05634S0167-1g03997

L-cysteine degradation I
1. no name ENZRXN66-1041 (CYSTEINE-DIOXYGENASE-RXN)
   L-cysteine + oxygen -> H+ + 3-sulfinoalanine  (CCO-CYTOSOL)
   Genes: PcarLCP05634S0088-2g02526

citrate degradation
1. no name ENZRXN-19817 (CITRYLY-RXN)
   a citryl-[holo citrate lyase acyl-carrier protein] -> H+ + an acetyl-[holo citrate lyase acyl-carrier protein] + oxaloacetate  (CCO-CYTOSOL)
   Genes: PcarLCP05634S0220-1g04797

L-fucose degradation II
1. no name L-FUCONATE-HYDRATASE-RXN (L-FUCONATE-HYDRATASE-RXN)
   L-fuconate <-> H2O + 2-dehydro-3-deoxy-L-fuconate  (CCO-CYTOSOL)
   Genes: PcarLCP05634S0418-2g07059

Limonene and pinene degradation
1. perillyl aldehyde dehydrogenase (RXN-14280)
   H2O + NAD+ + perillyl aldehyde <-> perillate + 2 H+ + NADH  (CCO-CYTOSOL)
   Genes: PcarLCP05634S0058-4g01830 or PcarLCP05634S0937-1g10321

echinomycin and triostin A biosynthesis
1. no name ENZRXN-24319 (RXN-17156)
   oxygen + triostin A dithiol -> triostin A + hydrogen peroxide  (CCO-CYTOSOL)
   Genes: PcarLCP05634S0527-2g08001

nucleoside and nucleotide degradation (archaea)
1. no name ENZRXN-15806 (RXN0-5199)
   phosphate + guanosine -> guanine + alpha-D-ribose-1-phosphate  (CCO-CYTOSOL)
   Genes: PcarLCP05634S0428-1g07158
2. no name ENZRXN-21368 (CYTIKIN-RXN)
   cytidine + ATP -> ADP + CMP + H+  (CCO-CYTOSOL)
   Genes: PcarLCP05634S0212-1g04687

fusicoccin A biosynthesis
1. no name ENZRXN-22891 (RXN-15600)
   oxygen + 2-oxoglutarate + fusicocca-2,10(14)-diene-8beta,16-diol -> 8beta-hydroxyfusicocca-1,10(14)-diene-16-al + CO2 + H2O + succinate  (CCO-CYTOSOL)
   Genes: PcarLCP05634S0025-4g00917 or PcarLCP05634S0360-2g06463
2. 8beta-hydroxyfusicocca-1,10(14)-dien-16-al reductase (RXN-15601)
   NAD(P)H + H+ + 8beta-hydroxyfusicocca-1,10(14)-diene-16-al -> NAD(P)+ + fusicocca-1,10(14)-diene-8beta,16-diol  (CCO-CYTOSOL)
   Genes: PcarLCP05634S0863-10g10007

paxilline and diprenylpaxilline biosynthesis
1. beta-PC-M6 10-oxidase (RXN-15500)
   oxygen + H+ + NADPH + beta-10-hydroxy-12-demethyl-11,12-dehydropaspaline -> NADP+ + 2 H2O + 13-desoxypaxilline  (CCO-CYTOSOL)
   Genes: PcarLCP05634S0224-4g04849
2. no name ENZRXN-22761 (RXN-15501)
   NADPH + H+ + 13-desoxypaxilline + oxygen -> NADP+ + paxilline + H2O  (CCO-CYTOSOL)
   Genes: PcarLCP05634S0584-1g08418

flavin biosynthesis III (fungi)
1. no name ENZRXN3O-967 (GTP-CYCLOHYDRO-II-RXN)
   3 H2O + GTP -> 2 H+ + 2,5-diamino-6-(5-phospho-D-ribosylamino)pyrimidin-4(3H)-one + diphosphate + formate  (CCO-CYTOSOL)
   Genes: PcarLCP05634S0266-1g05409 or PcarLCP05634S0266-1g05408

methanol oxidation to formaldehyde II
1. no name ENZRXN-23441 (METHANOL-DEHYDROGENASE-RXN)
   methanol + NAD+ -> H+ + formaldehyde + NADH  (CCO-CYTOSOL)
   Genes: PcarLCP05634S0189-5g04352 or PcarLCP05634S0447-2g07322

sulfite oxidation II
1. no name ENZRXN-13110 (SULFATE-ADENYLYLTRANSFERASE-ADP-RXN)
   adenosine 5'-phosphosulfate + phosphate -> sulfate + H+ + ADP  (CCO-CYTOSOL)
   Genes: PcarLCP05634S0638-8g08799

superpathway of betalain biosynthesis
1. no name ENZRXN6666-4125 (RXN6666-7)
   S-adenosyl-L-methionine + dopamine -> 3-methoxytyramine + S-adenosyl-L-homocysteine + H+  (CCO-CYTOSOL)
   Genes: PcarLCP05634S0163-2g03937 or PcarLCP05634S0914-1g10225

methylsalicylate degradation
1. 4-methylsalicylate hydroxylase (RXN-10078)
   2 H+ + NADH + oxygen + 4-methylsalicylate -> NAD+ + CO2 + 4-methylcatechol + H2O  (CCO-CYTOSOL)
   Genes: PcarLCP05634S0667-3g08978
2. 5-methylsalicylate hydroxylase (RXN-10079)
   NADH + oxygen + 2 H+ + 5-methylsalicylate -> CO2 + 4-methylcatechol + NAD+ + H2O  (CCO-CYTOSOL)
   Genes: PcarLCP05634S0667-3g08978

adenine and adenosine salvage I
1. no name ADENPHOSPHOR-ENZRXN (ADENPHOSPHOR-RXN)
   phosphate + adenosine <-> alpha-D-ribose-1-phosphate + adenine  (CCO-CYTOSOL)
   Genes: PcarLCP05634S0428-1g07158
2. no name ENZRXN3O-1487 (ADENPRIBOSYLTRAN-RXN)
   5-phospho-alpha-D-ribose 1-diphosphate + adenine -> AMP + diphosphate  (CCO-CYTOSOL)
   Genes: PcarLCP05634S0389-2g06782

cyanurate degradation
1. no name ENZRXN-14419 (RXN-8930)
   H2O + biuret -> ammonium + urea-1-carboxylate  (CCO-CYTOSOL)
   Genes: PcarLCP05634S0547-3g08140

phytate degradation I
1. no name ENZRXN-17074 (RXN0-5408)
   1D-myo-inositol 1-monophosphate + H2O -> myo-inositol + phosphate  (CCO-CYTOSOL)
   Genes: PcarLCP05634S0066-4g02023
2. no name ENZRXN-11206 (RXN-7253)
   H2O + 1D-myo-inositol 2-monophosphate -> myo-inositol + phosphate  (CCO-CYTOSOL)
   Genes: PcarLCP05634S0019-9g00710 or PcarLCP05634S0066-4g02023

mithramycin biosynthesis
1. no name ENZRXN-20394 (RXN-13389)
   3 H+ + 2 NADPH + (4S)-2-acetyl-3,4,8,10,11,12-hexahydroxy-1,4-dihydrotetracen-1-one + oxygen -> H2O + 4-demethylpremithracinone + 2 NADP+  (CCO-CYTOSOL)
   Genes: PcarLCP05634S0113-5g03071
2. no name ENZRXN-20403 (RXN-13385)
   H+ + NADPH + mithramycin DK -> mithramycin + NADP+  (CCO-CYTOSOL)
   Genes: PcarLCP05634S0529-1g08011

formaldehyde assimilation I (serine pathway)
1. no name ENZRXN-18765 (MALYL-COA-LYASE-RXN)
   (S)-malyl-CoA <-> acetyl-CoA + glyoxylate  (CCO-CYTOSOL)
   Genes: PcarLCP05634S0220-1g04797
2. no name ENZRXN-3901 (HYDROXYPYRUVATE-REDUCTASE-RXN)
   hydroxypyruvate + NAD(P)H + H+ -> D-glycerate + NAD(P)+  (CCO-CYTOSOL)
   Genes: PcarLCP05634S0988-3g10509

N6-L-threonylcarbamoyladenosine37-modified tRNA biosynthesis
1. no name ENZRXN0-7983 (RXN-14569)
   L-threonine + hydrogencarbonate + ATP -> L-threonylcarbamoyladenylate + H2O + diphosphate  (CCO-CYTOSOL)
   Genes: PcarLCP05634S0110-3g03009
2. no name ENZRXN0-7984 (RXN-14570)
   an adenine37 in tRNA + L-threonylcarbamoyladenylate -> an N6-L-threonylcarbamoyladenine37 in tRNA + AMP  (CCO-CYTOSOL)
   Genes: PcarLCP05634S0161-1g03905

D-galactose degradation IV
1. no name ENZRXN-22829 (RXN-12080)
   L-xylo-3-hexulose + NADPH + H+ <-> NADP+ + D-sorbitol  (CCO-CYTOSOL)
   Genes: PcarLCP05634S0128-4g03355

NADH repair
1. no name ENZRXN0-7484 (RXN-12752)
   (R)-NADHX -> (S)-NADHX  (CCO-CYTOSOL)
   Genes: PcarLCP05634S0519-4g07938
2. (6S)-6beta-hydroxy-1,4,5,6-tetrahydronicotinamide-adenine-dinucleotide hydro-lyase (ATP-hydrolysing; NADH-forming) (4.2.1.93-RXN)
   (S)-NADHX + ATP -> H+ + ADP + NADH + phosphate  (CCO-CYTOSOL)
   Genes: PcarLCP05634S0028-5g01006

glutathione-mediated detoxification I
1. no name ENZRXN-14295 (GSHTRAN-RXN)
   glutathione + RX -> a glutathione-toxin conjugate + HX  (CCO-CYTOSOL)
   Genes: PcarLCP05634S0084-2g02437 or PcarLCP05634S0283-2g05608

K-252 biosynthesis
1. no name ENZRXN-16976 (RXN-10924)
   2 NADH + 2 oxygen + chromopyrrolate + 4 H+ -> K-252c + 3 H2O + 2 CO2 + 2 NAD+  (CCO-CYTOSOL)
   Genes: PcarLCP05634S0982-2g10492

beta-alanine biosynthesis II
1. no name ENZRXN0-1507 (PROPIONATE--COA-LIGASE-RXN)
   ATP + CoA + propanoate -> propanoyl-CoA + AMP + diphosphate  (CCO-CYTOSOL)
   Genes: PcarLCP05634S0032-2g01110

pyocyanin biosynthesis
1. no name ENZRXN-18392 (RXN-11898)
   NADH + oxygen + 5-methyl-phenazine-1-carboxylate + 2 H+ -> pyocyanin + CO2 + NAD+ + H2O  (CCO-CYTOSOL)
   Genes: PcarLCP05634S0025-2g00915

oxalate degradation VI
1. no name OXALATE--COA-LIGASE-RXN (OXALATE--COA-LIGASE-RXN)
   oxalate + CoA + ATP -> AMP + oxalyl-CoA + diphosphate  (CCO-CYTOSOL)
   Genes: PcarLCP05634S0832-1g09854

caffeine degradation III (bacteria, via demethylation)
1. no name ENZRXN-17004 (XANTHINE-OXIDASE-RXN)
   oxygen + H2O + xanthine -> hydrogen peroxide + urate  (CCO-CYTOSOL)
   Genes: PcarLCP05634S0139-2g03541

arabidopyrone biosynthesis
1. no name ENZRXN-23988 (RXN-16813)
   oxygen + caffealdehyde -> (2E,4Z,6E)-5-formyl-2-hydroxy-8-oxoocta-2,4,6-trienoate + H+  (CCO-CYTOSOL)
   Genes: PcarLCP05634S0153-2g03776
2. no name ENZRXN-23987 (RXN-16807)
   caffealdehyde + oxygen -> H+ + (2E,4Z,5E)-2-hydroxy-7-oxo-(2-oxoethylidene)hepta-2,5-dienoate  (CCO-CYTOSOL)
   Genes: PcarLCP05634S0153-2g03776

Butanoate metabolism
1. no name ACETOACETATE--COA-LIGASE-RXN (ACETOACETATE--COA-LIGASE-RXN)
   CoA + ATP + acetoacetate -> diphosphate + acetoacetyl-CoA + AMP  (CCO-CYTOSOL)
   Genes: PcarLCP05634S0039-3g01326 or PcarLCP05634S0039-3g01327

retinol biosynthesis
1. all-trans retinyl-ester hydrolase (RXN-12575)
   an all-trans-retinyl ester + H2O -> all-trans-retinol + a long-chain fatty acid + H+  (CCO-CYTOSOL)
   Genes: PcarLCP05634S0277-1g05541 or PcarLCP05634S0499-3g07774 or PcarLCP05634S1698-1g12570
2. no name ENZRXN-20391 (RXN-13374)
   all-trans-beta-carotene + oxygen -> 2 all-trans-retinal  (CCO-CYTOSOL)
   Genes: PcarLCP05634S0295-4g05757

xylitol degradation
1. no name ENZRXN-14041 (D-XYLULOSE-REDUCTASE-RXN)
   NAD+ + xylitol -> H+ + NADH + D-xylulose  (CCO-CYTOSOL)
   Genes: PcarLCP05634S0290-1g05689

superpathway of pyridoxal 5'-phosphate biosynthesis and salvage
1. no name ENZRXN66-18859 (PSERTRANSAMPYR-RXN)
   (3R)-3-hydroxy-2-oxo-4 phosphonooxybutanoate + L-glutamate -> 4-phospho-hydroxy-L-threonine + 2-oxoglutarate  (CCO-CYTOSOL)
   Genes: PcarLCP05634S0150-7g03720

pyrimidine deoxyribonucleotide phosphorylation
1. no name ENZRXN-21269 (RXN-7913)
   dCMP + ATP -> dCDP + ADP  (CCO-CYTOSOL)
   Genes: PcarLCP05634S0793-1g09672

ethanol degradation I
1. no name ALCOHOL-DEHYDROG-ENZRXN (ALCOHOL-DEHYDROG-RXN)
   NAD+ + ethanol <-> H+ + acetaldehyde + NADH  (CCO-CYTOSOL)
   Genes: PcarLCP05634S0189-5g04352 or PcarLCP05634S0887-1g10122

Glycolysis / Gluconeogenesis
1. no name ENZRXN-17852 (GLUCOSE-6-PHOSPHATE-1-EPIMERASE-RXN)
   alpha-D-glucose 6-phosphate <-> beta-D-glucose 6-phosphate  (CCO-CYTOSOL)
   Genes: PcarLCP05634S0418-3g07061 or PcarLCP05634S0072-3g02165
2. no name RXN-12484 (RXN-12484)
   ethanol + NADP+ <-> acetaldehyde + NADPH + H+  (CCO-CYTOSOL)
   Genes: PcarLCP05634S0815-1g09773 or PcarLCP05634S1403-1g11796

L-citrulline biosynthesis
1. no name ENZRXN-10941 (RXN-14903)
   an electron-transfer quinone [CCO-PM-BAC-NEG] + L-proline [CCO-CYTOSOL] -> an electron-transfer quinol [CCO-PM-BAC-NEG] + H+ [CCO-CYTOSOL] + (S)-1-pyrroline-5-carboxylate [CCO-CYTOSOL]
   Genes: PcarLCP05634S0289-4g05686
2. no name ENZRXN0-2802 (GLUTAMIN-RXN)
   L-glutamine + H2O -> L-glutamate + ammonium  (CCO-CYTOSOL)
   Genes: PcarLCP05634S0063-1g01948

oleate beta-oxidation (thioesterase-dependent, yeast)
1. no name ENOYL-COA-DELTA-ISOM-ENZRXN (RXN0-5391)
   (2E,5Z)-tetradecenoyl-CoA -> 3-trans,5-cis-tetradecadienoyl-CoA  (CCO-CYTOSOL)
   Genes: PcarLCP05634S0037-2g01255

icosapentaenoate biosynthesis I (lower eukaryotes)
1. no name RXN-16020 (RXN-16020)
   NAD(P)H + H+ + 3-oxo-icosatetraenoyl-CoA -> NAD(P)+ + (8Z,11Z,14Z,17Z)-3-hydroxy-icosa-8,11,14,17-tetraenoyl-CoA  (CCO-CYTOSOL)
   Genes: PcarLCP05634S0328-3g06132
2. no name RXN-16022 (RXN-16022)
   a reduced electron acceptor + (2E,8Z,11Z,14Z,17Z)-icosa-2,8,11,14,17-pentaenoyl-CoA -> an oxidized electron acceptor + (8Z,11Z,14Z,17Z)-icosa-8,11,14,17-tetraenoyl-CoA  (CCO-CYTOSOL)
   Genes: PcarLCP05634S0069-2g02088

putrescine degradation III
1. no name ENZRXN-36 (RXN-1)
   oxygen + H2O + N-acetylputrescine -> 4-acetamidobutanal + hydrogen peroxide + ammonium  (CCO-CYTOSOL)
   Genes: PcarLCP05634S0427-1g07151

nitroglycerin degradation
1. no name ENZRXN-22462 (R203-RXN)
   nitroglycerin + NAD(P)H -> NAD(P)+ + 1,2-dinitroglycerol + nitrite  (CCO-CYTOSOL)
   Genes: PcarLCP05634S0159-3g03870
2. no name ENZRXN-3323 (R201-RXN)
   NAD(P)H + nitroglycerin -> nitrite + NAD(P)+ + 1,3-dinitroglycerol  (CCO-CYTOSOL)
   Genes: PcarLCP05634S0159-3g03870

Phenylpropanoid biosynthesis
1. no name ENZRXN-2044 (4-COUMARATE--COA-LIGASE-RXN)
   4-coumarate + ATP + CoA -> diphosphate + AMP + 4-coumaroyl-CoA  (CCO-CYTOSOL)
   Genes: PcarLCP05634S0028-5g01010 or PcarLCP05634S0038-11g01279 or PcarLCP05634S1125-1g10970
2. no name ENZRXN-23592 (RXN-802)
   H+ + 4-coumarate <-> CO2 + 4-vinylphenol  (CCO-CYTOSOL)
   Genes: PcarLCP05634S0952-2g10375

kanamycin biosynthesis
1. no name ENZRXN-21628 (RXN-14401)
   oxygen + 2-oxoglutarate + kanamycin B -> CO2 + 2'-dehydrokanamycin A + ammonium + succinate  (CCO-CYTOSOL)
   Genes: PcarLCP05634S0532-3g08042

purine nucleotides degradation II (aerobic)
1. no name ENZRXN-3161 (ADENODEAMIN-RXN)
   H+ + adenosine + H2O -> inosine + ammonium  (CCO-CYTOSOL)
   Genes: PcarLCP05634S0110-3g03010
2. no name INOPHOSPHOR-ENZRXN (INOPHOSPHOR-RXN)
   phosphate + inosine -> hypoxanthine + alpha-D-ribose-1-phosphate  (CCO-CYTOSOL)
   Genes: PcarLCP05634S0428-1g07158

sphingosine and sphingosine-1-phosphate metabolism
1. no name ENZRXN-23857 (RXN-16656)
   H2O + (2E)-hexadecenal + NAD+ <-> NADH + (2E)-hexadecenoate + 2 H+  (CCO-CYTOSOL)
   Genes: PcarLCP05634S0155-4g03821
2. no name RXN-14194 (RXN-14194)
   NADPH + H+ + trans-hexadec-2-enoyl-CoA -> palmitoyl-CoA + NADP+  (CCO-CYTOSOL)
   Genes: PcarLCP05634S0118-2g03168

superpathway of hexitol degradation (bacteria)
1. no name ENZRXN-2942 (MANNPDEHYDROG-RXN)
   NAD+ + D-mannitol 1-phosphate <-> beta-D-fructofuranose 6-phosphate + NADH + H+  (CCO-CYTOSOL)
   Genes: PcarLCP05634S0101-2g02805

choline degradation II
1. choline oxidase (CHOLINE-OXIDASE-RXN)
   oxygen + choline -> hydrogen peroxide + betaine aldehyde  (CCO-CYTOSOL)
   Genes: PcarLCP05634S0005-4g00199
2. Betaine aldehyde oxidase (CHOLINE-OXIDASEII-RXN)
   H2O + oxygen + betaine aldehyde -> H+ + glycine betaine + hydrogen peroxide  (CCO-CYTOSOL)
   Genes: PcarLCP05634S0005-4g00199

deoxynivalenol biosynthesis
1. 3,15-acetyldeoxynivalenol 3-esterase (RXN-17046)
   3,15-acetyldeoxynivalenol + H2O -> 15-acetyldeoxynivalenol + H+ + acetate  (CCO-CYTOSOL)
   Genes: PcarLCP05634S0826-1g09826

chaetoglobosin A biosynthesis
1. no name ENZRXN-23438 (RXN-16181)
   L-tryptophan + 8,10,16-trimethyl-3-oxooctadeca-4,8,12,14,16-pentaenoyl-[acp] + NADPH + ATP -> H2O + diphosphate + a holo-[acyl-carrier protein] + NADP+ + prochaetoglobosin I + AMP  (CCO-CYTOSOL)
   Genes: PcarLCP05634S0107-1g02944 or PcarLCP05634S0473-1g07553

diacylglycerol and triacylglycerol biosynthesis
1. no name ENZRXN66-7444 (PHOSPHATIDATE-PHOSPHATASE-RXN)
   a 1,2-diacyl-sn-glycerol 3-phosphate + H2O -> phosphate + a 1,2-diacyl-sn-glycerol  (CCO-CYTOSOL)
   Genes: PcarLCP05634S0050-6g01633
2. no name ENZRXN3O-11436 (RXN-12959)
   CTP + a 1,2-diacyl-sn-glycerol -> a 1,2-diacyl-sn-glycerol 3-phosphate + CDP + H+  (CCO-CYTOSOL)
   Genes: PcarLCP05634S0610-1g08612

L-dopa and L-dopachrome biosynthesis
1. no name ENZRXN66-1711 (MONOPHENOL-MONOOXYGENASE-RXN)
   oxygen + L-tyrosine -> H2O + dopaquinone  (CCO-CYTOSOL)
   Genes: PcarLCP05634S0616-3g08656 or PcarLCP05634S1025-1g10640

vindoline and vinblastine biosynthesis
1. no name ENZRXN-13037 (STRICTOSIDINE-BETA-GLUCOSIDASE-RXN)
   strictosidine + H2O -> D-glucopyranose + strictosidine-aglycone  (CCO-CYTOSOL)
   Genes: PcarLCP05634S0511-2g07872

geranylgeranyl diphosphate biosynthesis
1. no name ENZRXN-16604 (FARNESYLTRANSTRANSFERASE-RXN)
   isopentenyl diphosphate + (2E,6E)-farnesyl diphosphate -> diphosphate + geranylgeranyl diphosphate  (CCO-CYTOSOL)
   Genes: PcarLCP05634S0678-1g09044

sulfur disproportionation I (anaerobic)
1. no name R164-RXN (R164-RXN)
   3 H2O + 3 S0 -> 2 H+ + sulfite + 2 hydrogen sulfide  (CCO-CYTOSOL)
   Genes: PcarLCP05634S0012-1g00435

prenylated FMNH2 biosynthesis
1. no name ENZRXN-24084 (RXN-16937)
   FMNH2 + dimethylallyl phosphate -> phosphate + prenylated FMNH2  (CCO-CYTOSOL)
   Genes: PcarLCP05634S0618-4g08670 or PcarLCP05634S0952-6g10377

queuosine biosynthesis
1. no name ENZRXN0-1641 (RXN0-1321)
   preQ1 + a guanine34 in tRNA -> guanine + a 7-aminomethyl-7-deazaguanosine34 in tRNA  (CCO-CYTOSOL)
   Genes: PcarLCP05634S0036-4g01236

superpathway of guanine and guanosine salvage
1. no name ENZRXN-12187 (GUANOSINEKIN-RXN)
   ATP + guanosine -> H+ + ADP + GMP  (CCO-CYTOSOL)
   Genes: PcarLCP05634S0162-5g03924
2. no name ENZRXN-17849 (GUANPRIBOSYLTRAN-RXN)
   5-phospho-alpha-D-ribose 1-diphosphate + guanine -> GMP + diphosphate  (CCO-CYTOSOL)
   Genes: PcarLCP05634S0012-1g00436

alpha-cyclopiazonate biosynthesis
1. cAATRP prenyltransferase (RXN-15812)
   cyclo-acetoacetyl-L-tryptophan + dimethylallyl diphosphate -> beta-cyclopiazonate + diphosphate  (CCO-CYTOSOL)
   Genes: PcarLCP05634S0385-2g06734
2. no name ENZRXN-23123 (BETA-CYCLOPIAZONATE-DEHYDROGENASE-RXN)
   beta-cyclopiazonate + an oxidized electron acceptor -> alpha-cyclopiazonate + a reduced electron acceptor  (CCO-CYTOSOL)
   Genes: PcarLCP05634S0553-1g08185

L-asparagine biosynthesis II
1. no name ENZRXN0-6318 (ASNSYNA-RXN)
   L-aspartate + ATP + ammonium -> L-asparagine + diphosphate + AMP + H+  (CCO-CYTOSOL)
   Genes: PcarLCP05634S0368-6g06552

Citrate cycle (TCA cycle)
1. isocitrate dehydrogenase (NADP+) (RXN-9951)
   D-threo-isocitrate + NADP+ <-> oxalosuccinate + H+ + NADPH  (CCO-CYTOSOL)
   Genes: PcarLCP05634S0231-3g04939
2. NADP-specific isocitrate dehydrogenase (RXN-8642)
   oxalosuccinate + H+ <-> 2-oxoglutarate + CO2  (CCO-CYTOSOL)
   Genes: PcarLCP05634S0231-3g04939

diphthamide biosynthesis II (eukaryotes)
1. no name ENZRXN-23050 (RXN-15775)
   a 2-[(3S)-3-amino-3-carboxypropyl]-L-histidine-[translation elongation factor 2] + 4 S-adenosyl-L-methionine -> 3 H+ + 4 S-adenosyl-L-homocysteine + a diphthine methyl ester-[translation elongation factor 2]  (CCO-CYTOSOL)
   Genes: PcarLCP05634S0692-1g09130

esculetin biosynthesis
1. no name ENZRXN-23930 (RXN-16762)
   oxygen + 2-oxoglutarate + trans-caffeoyl-CoA -> CO2 + 2,4,6-trihydroxycinnamoyl-CoA + succinate  (CCO-CYTOSOL)
   Genes: PcarLCP05634S0409-1g06975

aerobactin biosynthesis
1. no name ENZRXN-11913 (N6-HYDROXYLYSINE-O-ACETYLTRANSFERASE-RXN)
   N6-Hydroxy-L-lysine + acetyl-CoA -> N6-acetyl-N6-hydroxy-L-lysine + CoA  (CCO-CYTOSOL)
   Genes: PcarLCP05634S0027-4g00988

superpathway of glycerol degradation to 1,3-propanediol
1. no name ENZRXN-19799 (GLYCERONE-KINASE-RXN)
   dihydroxyacetone + ATP -> ADP + H+ + glycerone phosphate  (CCO-CYTOSOL)
   Genes: PcarLCP05634S0612-1g08633

Aminobenzoate degradation
1. no name ENZRXN-20851 (4-NITROPHENYLPHOSPHATASE-RXN)
   4-nitrophenyl phosphate + H2O -> phosphate + 4-nitrophenol + H+  (CCO-PERI-BAC)
   Genes: PcarLCP05634S1833-1g12878
2. no name _4-AMINOBENZOATE-1-MONOOXYGENASE-RXN (4-AMINOBENZOATE-1-MONOOXYGENASE-RXN)
   NAD(P)H + 2 H+ + oxygen + 4-aminobenzoate -> NAD(P)+ + 4-aminophenol + H2O + CO2  (CCO-CYTOSOL)
   Genes: PcarLCP05634S0080-2g02355 or PcarLCP05634S0642-2g08817 or PcarLCP05634S1028-1g10651

formate to nitrite electron transfer
1. menaquinol-cytochrome c reductase (RXN-14107)
   an oxidized c-type cytochrome [CCO-OUT] + a menaquinol [CCO-CYTOSOL] -> 2 H+ [CCO-IN] + a menaquinone [CCO-CYTOSOL] + a reduced c-type cytochrome [CCO-OUT]
   Genes: PcarLCP05634S0530-1g08022

sporopollenin precursors biosynthesis
1. no name ENZRXN-15171 (RXN-9627)
   H2O + lauroyl-CoA -> CoA + H+ + laurate  (CCO-CYTOSOL)
   Genes: PcarLCP05634S1153-2g11073
2. butanoate:CoA ligase (AMP-forming) (RXN-12184)
   ATP + CoA + 7-hydroxylaurate -> diphosphate + AMP + 7-hydroxylauroyl-CoA  (CCO-CYTOSOL)
   Genes: PcarLCP05634S0411-1g06991

uracil degradation I (reductive)
1. no name ENZRXN-9648 (DIHYDROPYRIMIDINASE-RXN)
   5,6-dihydrouracil + H2O -> 3-ureidopropanoate + H+  (CCO-CYTOSOL)
   Genes: PcarLCP05634S0570-3g08323 or PcarLCP05634S0216-1g04741 or PcarLCP05634S0779-1g09601
2. no name ENZRXN-9742 (BETA-UREIDOPROPIONASE-RXN)
   H2O + 2 H+ + 3-ureidopropanoate -> ammonium + beta-alanine + CO2  (CCO-CYTOSOL)
   Genes: PcarLCP05634S0861-2g10002

spermine and spermidine degradation II
1. no name ENZRXN-9724 (RXN-6421)
   spermine + H2O + oxygen -> propane-1,3-diamine + 1-(3-aminopropyl)-4-aminobutanal + hydrogen peroxide  (CCO-CYTOSOL)
   Genes: PcarLCP05634S0437-1g07234
2. no name ENZRXN-9652 (RXN-10747)
   spermidine + oxygen + H2O -> 4-aminobutanal + propane-1,3-diamine + hydrogen peroxide  (CCO-CYTOSOL)
   Genes: PcarLCP05634S0035-1g01211 or PcarLCP05634S0437-1g07234

purine ribonucleosides degradation
1. no name ENZRXN66-19815 (PPENTOMUT-RXN)
   alpha-D-ribose-1-phosphate <-> D-ribose 5-phosphate  (CCO-CYTOSOL)
   Genes: PcarLCP05634S0466-2g07489

fatty acid beta-oxidation V (unsaturated, odd number, di-isomerase-dependent)
1. no name ENZRXN66-19018 (RXN-12519)
   a trans2,cis-5-dienoyl-CoA -> a trans3,cis-5-dienoyl-CoA  (CCO-CYTOSOL)
   Genes: PcarLCP05634S0037-2g01255

curcumin degradation
1. no name ENZRXN0-7454 (RXN0-6676)
   NADPH + H+ + curcumin -> NADP+ + dihydrocurcumin  (CCO-CYTOSOL)
   Genes: PcarLCP05634S0168-3g04018 or PcarLCP05634S0708-5g09228
2. no name ENZRXN0-7455 (RXN0-6677)
   NADPH + H+ + dihydrocurcumin -> NADP+ + tetrahydrocurcumin  (CCO-CYTOSOL)
   Genes: PcarLCP05634S0168-3g04018 or PcarLCP05634S0708-5g09228